Hydrogen sulfide biosynthesis in Allomuricauda ruestringensis DSM 13258

Class: Sulfur metabolism. Proteins placed by automatic annotation (unreviewed entries).

Sub-pathway: sulfite from sulfate
Step 2 of 3: adenylyl-sulfate kinase (EC 2.7.1.25). Genes: cysC (Murru_1360, G2PPM1)
  adenosine 5'-phosphosulfate + ATP = 3'-phosphoadenylyl sulfate + ADP + H(+) [RHEA:24152]
